adenosine nucleotides degradation I

Organism: Citrus sinensis
Source: SweetorangeCyc enzyme list, placed on PMN pathways by enzyme name (computationally predicted pathway/genome database)

Identifier: PWY-6596
Synonyms: purine nucleotide catabolism
Pathway class: Adenosine Nucleotide Degradation
Part of: purine nucleotides degradation I (plants)
Evidence in the reference record: computational

Summary (from the reference record of this pathway):
General Background The distinction between nucleoside degradation and salvage is not always straight forward. A general rule is that degradation pathways start with the nucleotide forms and convert them to simpler forms, eventually leading to complete mineralization, while salvage pathways start with either the nucleoside or the free base form, and convert those to the nucleotide forms. Nucleotide recycling is achieved by a combination of both types - a nucleotide is partially degraded via a degradation pathway, but the products are shuttled into a salvage pathway rather then towrds complete mineralization. About This Pathway In most plants, purine nucleotides are completely degraded to CO2 and ammonia via the ureides S-allantoin and allantoate. This degradation proceeds via the intermediates xanthine and urate. The initial step of AMP degradation is the conversion of AMP to IMP, which is converted to xanthine in two alternative routes, via xanthosine or hypoxanthine. The product of this pathway, urate, is converted to to S-allantoin as described in urate degradation to allantoin. The plant pathway is very similar to that found in mammals. However, mammals do not have the enzyme guanosine deaminase (EC 3.5.4.15) [PMID 14725335] (see purine nucleotides degradation II (aerobic)).

Reaction steps:
1. H+ + AMP + H2O => IMP + ammonium (EC 3.5.4.17, 3.5.4.6; AMP-DEAMINASE-RXN)
   enzyme: AMP deaminase, encoded by ORANGE1.1G002625M.G, ORANGE1.1G007460M.G
2. IMP + H2O + NAD+ <=> XMP + NADH + H+ (EC 1.1.1.205; IMP-DEHYDROG-RXN)
   enzyme: inosine 5'-monophosphate dehydrogenase, encoded by ORANGE1.1G010640M.G
3. XMP + H2O => xanthosine + phosphate (EC 3.1.3.5; XMPXAN-RXN)
   no enzyme is linked to this step in the database
4. xanthosine + H2O => D-ribofuranose + xanthine (EC 3.2.2.1; RXN0-363)
   no enzyme is linked to this step in the database
5. IMP + H2O => inosine + phosphate (EC 3.1.3.99, 3.1.3.5; RXN-7607)
   no enzyme is linked to this step in the database
   follows step 1
6. inosine + H2O => D-ribofuranose + hypoxanthine (EC 3.2.2.2; INOSINE-NUCLEOSIDASE-RXN)
   enzyme: inosine nucleosidase, encoded by ORANGE1.1G019503M.G, ORANGE1.1G003674M.G, ORANGE1.1G033414M.G, ORANGE1.1G003794M.G
7. hypoxanthine + NAD+ + H2O => xanthine + NADH + H+ (EC 1.17.1.4; RXN-7682)
   enzyme: hypoxanthine hydroxylase, encoded by ORANGE1.1G000657M.G
8. xanthine + NAD+ + H2O <=> urate + NADH + H+ (EC 1.17.1.4; RXN0-901)
   enzyme: xanthine:NAD+ oxidoreductase, encoded by ORANGE1.1G000657M.G
   follows step 4

Genes (8): ORANGE1.1G002625M.G, ORANGE1.1G007460M.G, ORANGE1.1G010640M.G, ORANGE1.1G019503M.G, ORANGE1.1G003674M.G, ORANGE1.1G033414M.G, ORANGE1.1G003794M.G, ORANGE1.1G000657M.G
